Chorismate biosynthesis in Klebsiella michiganensis KCTC 1686

Class: Metabolic intermediate biosynthesis. Proteins placed by automatic annotation (unreviewed entries).

Sub-pathway: chorismate from D-erythrose 4-phosphate and phosphoenolpyruvate
Step 1 of 7: 3-deoxy-7-phosphoheptulonate synthase (EC 2.5.1.54). Genes: KOX_00045 (A0A0H3H274), KOX_14760 (A0A0H3H5R9), KOX_22860 (A0A0H3HCV9)
  D-erythrose 4-phosphate + phosphoenolpyruvate + H2O = 7-phospho-2-dehydro-3-deoxy-D-arabino-heptonate + phosphate [RHEA:14717]
Step 2 of 7: 3-dehydroquinate synthase (EC 4.2.3.4). Genes: aroB (KOX_04605, A0A0H3H2L6)
  7-phospho-2-dehydro-3-deoxy-D-arabino-heptonate = 3-dehydroquinate + phosphate [RHEA:21968]
Step 3 of 7: 3-dehydroquinate dehydratase (EC 4.2.1.10). Genes: aroD (KOX_10820, A0A0H3HBW2)
  3-dehydroquinate = 3-dehydroshikimate + H2O [RHEA:21096]
Step 4 of 7: shikimate dehydrogenase (NADP(+)) (EC 1.1.1.25). Genes: KOX_08090 (A0A0H3H1T2), aroE (KOX_04180, A0A0H3H2E3), aroE (KOX_10830, A0A0H3H8E2)
  shikimate + NADP(+) = 3-dehydroshikimate + NADPH + H(+) [RHEA:17737]
Step 5 of 7: shikimate kinase (EC 2.7.1.71). Genes: aroK (KOX_04610, A0A0H3H2K4), aroL (KOX_12410, A0A0H3H789)
  shikimate + ATP = 3-phosphoshikimate + ADP + H(+) [RHEA:13121]
Step 6 of 7: 3-phosphoshikimate 1-carboxyvinyltransferase (EC 2.5.1.19). Genes: aroA (KOX_16000, A0A0H3HBP2)
  3-phosphoshikimate + phosphoenolpyruvate = 5-O-(1-carboxyvinyl)-3-phosphoshikimate + phosphate [RHEA:21256]
Step 7 of 7: chorismate synthase (EC 4.2.3.5). Genes: aroC (KOX_26635, A0A0H3HK82)
  5-O-(1-carboxyvinyl)-3-phosphoshikimate = chorismate + phosphate [RHEA:21020]
